A KEGG organism pathway
Organism: Staphylococcus chromogenes (Prokaryotes > Bacteria > Bacilli > Staphylococcus)
Genes are placed on KEGG's reference pathway by orthology. The organism may not use every step.

[Reaction sequence 1]
1. D-Glyceraldehyde 3-phosphate + Pyruvate <=> 1-Deoxy-D-xylulose 5-phosphate. Pyruvate + D-Glyceraldehyde 3-phosphate <=> 1-Deoxy-D-xylulose 5-phosphate + CO2 (R05636, EC 2.2.1.7). Catalysed by 1-deoxy-D-xylulose-5-phosphate synthase: DWB92_06485.
2. 1-Deoxy-D-xylulose 5-phosphate => 2-C-Methyl-D-erythritol 4-phosphate. 2-C-Methyl-D-erythritol 4-phosphate + NADP+ <=> 1-Deoxy-D-xylulose 5-phosphate + NADPH + H+ (R05688, EC 1.1.1.267). Catalysed by 1-deoxy-D-xylulose-5-phosphate reductoisomerase: DWB92_07560.
3. 2-C-Methyl-D-erythritol 4-phosphate => 4-(Cytidine 5'-diphospho)-2-C-methyl-D-erythritol. 2-C-Methyl-D-erythritol 4-phosphate + CTP <=> 4-(Cytidine 5'-diphospho)-2-C-methyl-D-erythritol + Diphosphate (R05633, EC 2.7.7.60). Catalysed by 2-C-methyl-D-erythritol 4-phosphate cytidylyltransferase: ispD (DWB92_11155).
4. 4-(Cytidine 5'-diphospho)-2-C-methyl-D-erythritol => 2-Phospho-4-(cytidine 5'-diphospho)-2-C-methyl-D-erythritol. 4-(Cytidine 5'-diphospho)-2-C-methyl-D-erythritol + ATP <=> 2-Phospho-4-(cytidine 5'-diphospho)-2-C-methyl-D-erythritol + ADP (R05634, EC 2.7.1.148). Catalysed by 4-diphosphocytidyl-2-C-methyl-D-erythritol kinase: DWB92_11410.
5. 2-Phospho-4-(cytidine 5'-diphospho)-2-C-methyl-D-erythritol => 2-C-Methyl-D-erythritol 2,4-cyclodiphosphate. 2-Phospho-4-(cytidine 5'-diphospho)-2-C-methyl-D-erythritol <=> 2-C-Methyl-D-erythritol 2,4-cyclodiphosphate + CMP (R05637, EC 4.6.1.12). Catalysed by 2-C-methyl-D-erythritol 2,4-cyclodiphosphate synthase: DWB92_11150.
6. 2-C-Methyl-D-erythritol 2,4-cyclodiphosphate => 1-Hydroxy-2-methyl-2-butenyl 4-diphosphate. 2-C-Methyl-D-erythritol 2,4-cyclodiphosphate + 2 Reduced ferredoxin <=> 1-Hydroxy-2-methyl-2-butenyl 4-diphosphate + H2O + 2 Oxidized ferredoxin (R08689, EC 1.17.7.1). Catalysed by (E)-4-hydroxy-3-methylbut-2-enyl-diphosphate synthase: DWB92_06295. Alternatively: 1-Hydroxy-2-methyl-2-butenyl 4-diphosphate + H2O + Oxidized flavodoxin <=> 2-C-Methyl-D-erythritol 2,4-cyclodiphosphate + Reduced flavodoxin (R10859, EC 1.17.7.3). Catalysed by (E)-4-hydroxy-3-methylbut-2-enyl-diphosphate synthase: DWB92_06295.
7. 1-Hydroxy-2-methyl-2-butenyl 4-diphosphate => Isopentenyl diphosphate. 1-Hydroxy-2-methyl-2-butenyl 4-diphosphate + 2 Reduced ferredoxin + 2 H+ <=> Isopentenyl diphosphate + 2 Oxidized ferredoxin + H2O (R05884, EC 1.17.7.4). Catalysed by 4-hydroxy-3-methylbut-2-en-1-yl diphosphate reductase: DWB92_06265.
8. Isopentenyl diphosphate <=> Dimethylallyl diphosphate (R01123, EC 5.3.3.2). Catalysed by isopentenyl-diphosphate Delta-isomerase: DWB92_02515.

[Reaction sequence 2]
1. Dimethylallyl diphosphate + Isopentenyl diphosphate => Geranyl diphosphate. Dimethylallyl diphosphate + Isopentenyl diphosphate <=> Diphosphate + Geranyl diphosphate (R01658, EC 2.5.1.1). Catalysed by geranylgeranyl diphosphate synthase, type II: DWB92_06480.
2. Geranyl diphosphate + Isopentenyl diphosphate => trans,trans-Farnesyl diphosphate. Geranyl diphosphate + Isopentenyl diphosphate <=> Diphosphate + trans,trans-Farnesyl diphosphate (R02003, EC 2.5.1.10). Catalysed by geranylgeranyl diphosphate synthase, type II: DWB92_06480.
3. trans,trans-Farnesyl diphosphate + Isopentenyl diphosphate => Geranylgeranyl diphosphate. trans,trans-Farnesyl diphosphate + Isopentenyl diphosphate <=> Diphosphate + Geranylgeranyl diphosphate (R02061, EC 2.5.1.29). Catalysed by geranylgeranyl diphosphate synthase, type II: DWB92_06480.

[Further reactions]
- Acetyl-CoA <=> Acetoacetyl-CoA. 2 Acetyl-CoA <=> CoA + Acetoacetyl-CoA (R00238, EC 2.3.1.9). Catalysed by acetyl-CoA C-acetyltransferase: DWB92_10925.
- 1-Hydroxy-2-methyl-2-butenyl 4-diphosphate => Dimethylallyl diphosphate. Dimethylallyl diphosphate + 2 Oxidized ferredoxin + H2O <=> 1-Hydroxy-2-methyl-2-butenyl 4-diphosphate + 2 Reduced ferredoxin + 2 H+ (R08210, EC 1.17.7.4). Catalysed by 4-hydroxy-3-methylbut-2-en-1-yl diphosphate reductase: DWB92_06265.
- trans,trans-Farnesyl diphosphate => di-trans,poly-cis-Undecaprenyl diphosphate. trans,trans-Farnesyl diphosphate + 8 Isopentenyl diphosphate <=> di-trans,poly-cis-Undecaprenyl diphosphate + 8 Diphosphate (R06447, EC 2.5.1.31). Catalysed by undecaprenyl diphosphate synthase: DWB92_07570.
- trans,trans-Farnesyl diphosphate => all-trans-Heptaprenyl diphosphate. trans,trans-Farnesyl diphosphate + 4 Isopentenyl diphosphate <=> all-trans-Heptaprenyl diphosphate + 4 Diphosphate (R09247, EC 2.5.1.30). Catalysed by heptaprenyl diphosphate synthase component 1: DWB92_06680; heptaprenyl diphosphate synthase component 2: DWB92_06690.

Name of this pathway: Terpenoid backbone biosynthesis - Staphylococcus chromogenes
KEGG pathway schr00900
Class: Metabolism > Metabolism of terpenoids and polyketides

[Modules complete in this genome]
- C10-C20 isoprenoid biosynthesis, bacteria (M00364)
- C5 isoprenoid biosynthesis, non-mevalonate pathway (M00096)
